Organism: Nocardiopsis alborubida. Proteins placed by automatic annotation (unreviewed entries).

Member. Genes: HGB44_08280 (A0A7X6MBT9)
  a CDP-1,2-diacyl-sn-glycerol + 1D-myo-inositol 3-phosphate = a 1,2-diacyl-sn-glycero-3-phospho-(1D-myo-inositol-3-phosphate) + CMP + H(+) [RHEA:60504]
  1,2-di-(9Z-octadecenoyl)-sn-glycero-3-cytidine-5'-diphosphate + 1D-myo-inositol 3-phosphate = 1,2-di-(9Z-octadecenoyl)-sn-glycero-3-phospho-(1D-myo-inositol-3-phosphate) + CMP + H(+) [RHEA:61216]

Pathway: phosphatidylinositol phosphate biosynthesis (phospholipid metabolism) in Nocardiopsis alborubida.
